A KEGG organism pathway
Organism: Propionibacterium acidifaciens (Prokaryotes > Bacteria > Actinomycetota > Propionibacterium)
Projected from a reference pathway through KEGG orthologs, so not all of it need apply to this organism.

[Reaction sequence 1]
Step 1: 3-Phospho-D-glycerate => 3-Phosphonooxypyruvate. 3-Phospho-D-glycerate + NAD+ <=> 3-Phosphonooxypyruvate + NADH + H+ (R01513, EC 1.1.1.95). Catalysed by D-3-phosphoglycerate dehydrogenase / 2-oxoglutarate reductase: EGX94_00385.
Step 2: 3-Phosphonooxypyruvate => O-Phospho-L-serine. O-Phospho-L-serine + 2-Oxoglutarate <=> 3-Phosphonooxypyruvate + L-Glutamate (R04173, EC 2.6.1.52). Catalysed by phosphoserine aminotransferase: EGX94_04170.
Step 3: O-Phospho-L-serine => L-Serine. O-Phospho-L-serine + H2O <=> L-Serine + Orthophosphate (R00582, EC 3.1.3.3). Catalysed by phosphoserine / homoserine phosphotransferase: thrH (EGX94_00310).

[Reaction sequence 2 (genes listed for only part of it)]
Step 1: D-Ribulose 5-phosphate + Formaldehyde => D-arabino-Hex-3-ulose 6-phosphate. Reaction R05338. No gene is listed for this step.
Step 2: D-arabino-Hex-3-ulose 6-phosphate => D-Fructose 6-phosphate. Reaction R05339. No gene is listed for this step.
Step 3: D-Fructose 6-phosphate => D-Fructose 1,6-bisphosphate. ATP + D-Fructose 6-phosphate <=> ADP + D-Fructose 1,6-bisphosphate (R00756, EC 2.7.1.11). Catalysed by 6-phosphofructokinase 1: EGX94_06655; 6-phosphofructokinase 2: EGX94_05050; ATP-dependent phosphofructokinase / diphosphate-dependent phosphofructokinase: EGX94_11460.
Step 4: D-Fructose 1,6-bisphosphate <=> D-Glyceraldehyde 3-phosphate. D-Fructose 1,6-bisphosphate <=> Glycerone phosphate + D-Glyceraldehyde 3-phosphate (R01068, EC 4.1.2.13). Catalysed by fructose-bisphosphate aldolase, class I: EGX94_06395; fructose-bisphosphate aldolase, class II: EGX94_04620, EGX94_04900, EGX94_05430.

[Further reactions]
- Glycine => L-Serine. 5,10-Methylenetetrahydrofolate + Glycine + H2O <=> Tetrahydrofolate + L-Serine (R00945, EC 2.1.2.1). Catalysed by glycine hydroxymethyltransferase: EGX94_04545.
- 2-Phospho-D-glycerate <=> Phosphoenolpyruvate. 2-Phospho-D-glycerate <=> Phosphoenolpyruvate + H2O (R00658, EC 4.2.1.11). Catalysed by enolase 1/2/3: EGX94_03745.
- Oxaloacetate => (S)-Malate. (S)-Malate + NAD+ <=> Oxaloacetate + NADH + H+ (R00342, EC 1.1.1.37). Catalysed by malate dehydrogenase: EGX94_10590.
- Acetate <=> Acetyl phosphate. ATP + Acetate <=> ADP + Acetyl phosphate (R00315, EC 2.7.2.1). Catalysed by acetate kinase: EGX94_06300.
- Acetyl phosphate <=> Acetyl-CoA. Acetyl-CoA + Orthophosphate <=> CoA + Acetyl phosphate (R00230, EC 2.3.1.8). Catalysed by phosphate acetyltransferase: EGX94_06295.
- (2R)-3-Sulfolactate => 3-Sulfopyruvate. (2R)-3-Sulfolactate + NAD+ <=> 3-Sulfopyruvate + NADH + H+ (R07136, EC 1.1.1.37). Catalysed by malate dehydrogenase: EGX94_10590.
- L-Serine => 5,10-Methylenetetrahydromethanopterin. L-Serine + 5,6,7,8-Tetrahydromethanopterin <=> 5,10-Methylenetetrahydromethanopterin + Glycine + H2O (R09099, EC 2.1.2.1). Catalysed by glycine hydroxymethyltransferase: EGX94_04545.
- 2-Phospho-D-glycerate <=> 3-Phospho-D-glycerate (R01518, EC 5.4.2.11). Catalysed by 2,3-bisphosphoglycerate-dependent phosphoglycerate mutase: EGX94_00065, EGX94_04670, EGX94_06450.

Name of this pathway: Methane metabolism - Propionibacterium acidifaciens
KEGG pathway pacd00680
Class: Metabolism > Energy metabolism

[Modules complete in this genome]
- Serine biosynthesis, glycerate-3P => serine (M00020)
